Tetrahydrofolate biosynthesis in Mesorhizobium helmanticense

Class: Cofactor biosynthesis. Proteins placed by automatic annotation (unreviewed entries).

Sub-pathway: 2-amino-4-hydroxy-6-hydroxymethyl-7,8-dihydropteridine diphosphate from 7,8-dihydroneopterin triphosphate
Step 3 of 4: dihydroneopterin aldolase (EC 4.1.2.25). Genes: folB (C9427_04205, A0A2T4J0T0)
  7,8-dihydroneopterin = 6-hydroxymethyl-7,8-dihydropterin + glycolaldehyde [RHEA:10540]

Sub-pathway: 7,8-dihydrofolate from 2-amino-4-hydroxy-6-hydroxymethyl-7,8-dihydropteridine diphosphate and 4-aminobenzoate
Step 1 of 2: dihydropteroate synthase (EC 2.5.1.15). Genes: folP (C9427_04210, A0A2T4J0L7)
  (7,8-dihydropterin-6-yl)methyl diphosphate + 4-aminobenzoate = 7,8-dihydropteroate + diphosphate [RHEA:19949]
Step 2 of 2: tetrahydrofolate synthase (EC 6.3.2.17). Genes: C9427_10190 (A0A2T4IXV4)
  (6S)-5,6,7,8-tetrahydrofolyl-(gamma-L-Glu)(n) + L-glutamate + ATP = (6S)-5,6,7,8-tetrahydrofolyl-(gamma-L-Glu)(n+1) + ADP + phosphate + H(+) [RHEA:10580]

Sub-pathway: 5,6,7,8-tetrahydrofolate from 7,8-dihydrofolate
Step 1 of 1: dihydrofolate reductase (EC 1.5.1.3). Genes: C9427_17725 (A0A2T4ITP7)
  (6S)-5,6,7,8-tetrahydrofolate + NADP(+) = 7,8-dihydrofolate + NADPH + H(+) [RHEA:15009]

Not placed at a step:
Other members. Genes: folK (C9427_04200, A0A2T4J0S5)
